A KEGG organism pathway
Organism: Planctomyces sp. SH-PL62 (Prokaryotes > Bacteria > Planctomycetota > Planctomyces)
The steps and any description are KEGG's general ones. This genome's genes are matched to them by orthology.

## Reactions
- Chloroacetaldehyde => Chloroacetic acid. Chloroacetaldehyde + NAD+ + H2O <=> Chloroacetic acid + NADH + H+ (R05286, EC 1.2.1.3). Catalysed by aldehyde dehydrogenase (NAD+): gbsA (VT85_12500).
- trans-3-Chloroallyl aldehyde => trans-3-Chloroacrylic acid. trans-3-Chloroallyl aldehyde + H2O <=> trans-3-Chloroacrylic acid + 2 H+ (R05237, EC 1.2.1.3). Catalysed by aldehyde dehydrogenase (NAD+): gbsA.
- cis-3-Chloroallyl aldehyde => cis-3-Chloroacrylic acid. cis-3-Chloroallyl aldehyde + H2O <=> cis-3-Chloroacrylic acid + 2 H+ (R05238, EC 1.2.1.3). Catalysed by aldehyde dehydrogenase (NAD+): gbsA.

This pathway is Chloroalkane and chloroalkene degradation - Planctomyces sp. SH-PL62.
KEGG pathway plh00625
Class: Metabolism > Xenobiotics biodegradation and metabolism
